A KEGG organism pathway
Organism: Colobus angolensis palliatus (Angola colobus) (Eukaryotes > Animals > Mammals > Primates)
Derived from the reference map by orthology, which does not show that the pathway is active here.

[Interactions and regulation (reference wiring, genes placed by orthology)]
- SEC13/SEC31B/SEC31A binds SEC23A group (SEC23A, SEC23B, SEC24C, SEC24B, SEC24D, SEC24A) and SAR1A/SAR1B.
- PREB activates SAR1A/SAR1B.
- ERO1A/ERO1B activates P4HB group (P4HB, PDIA4, PDIA6, TXNDC5, 105525021 [ERP29]).
- BCAP31 binds the complex of SSR1 group (SSR1, SSR2, SSR3, SSR4) + SEC61A2 group (SEC61A2, SEC61A1, SEC61B, SEC61G).
- SVIP inhibits UBXN4 group (UBXN4, UBXN1, UBXN2A, UBXN6, UBXN8, NSFL1C) and NPLOC4.
- SVIP binds VCP.
- UBXN4 group binds VCP.
- NPLOC4 binds VCP and UFD1.
- EIF2AK3 phosphorylates EIF2S1.
- EIF2AK3 activates NFE2L2.
- EIF2S1 activates ATF4.
- ATF4 activates DDIT3 and PPP1R15A.
- PPP1R15A inhibits EIF2S1 by dephosphorylation.
- DDIT3 inhibits BCL2.
- NFE2L2 activates DDIT3.
- WFS1 inhibits ATF6/ATF6B.
- ATF6/ATF6B activates DDIT3.
- ERN1 activates TRAF2 and XBP1.
- TRAF2 activates MAP3K5.
- MAP3K5 activates MAP2K7.
- MAP2K7 activates MAPK8/MAPK10/MAPK9.
- XBP1 activates DDIT3.
- BCL2 inhibits BAX/BAK1.
- BAX/BAK1 activates CAPN1/CAPN2.
- CAPN1/CAPN2 activates 105501186 [CASP12].

[Genes]
- OST4 (105517508): dolichyl-diphosphooligosaccharide---protein glycosyltransferase subunit 4 [K00730]
- MOGS (105514600): mannosyl-oligosaccharide glucosidase isoform X1 [K01228; EC 3.2.1.106]
- MAN1A2 (105505281): mannosyl-oligosaccharide 1,2-alpha-mannosidase IB isoform X1 [K01230; EC 3.2.1.113]
- MAN1A1 (105512488): mannosyl-oligosaccharide 1,2-alpha-mannosidase IA [K01230; EC 3.2.1.113]
- MAN1C1 (105521409): mannosyl-oligosaccharide 1,2-alpha-mannosidase IC isoform X1 [K01230; EC 3.2.1.113]
- CAPN1 (105512339): calpain-1 catalytic subunit [K01367; EC 3.4.22.52]
- NGLY1 (105521888): peptide-N(4)-(N-acetyl-beta- glucosaminyl)asparagine amidase isoform X1 [K01456; EC 3.5.1.52]
- BAX (105514789): apoptosis regulator BAX isoform X1 [K02159]
- BCL2 (105520028): apoptosis regulator Bcl-2 [K02161]
- 105508650: S-phase kinase-associated protein 1-like isoform X1 [K03094]
- SKP1 (105518214): S-phase kinase-associated protein 1 [K03094]
- TRAF2 (105522700): TNF receptor-associated factor 2 isoform X1 [K03173; EC 2.3.2.27]
- EIF2S1 (105517246): eukaryotic translation initiation factor 2 subunit 1 [K03237]
- HSPA8 (105501155): heat shock cognate 71 kDa protein isoform X1 [K03283]
- HSPA1A (105513758): heat shock 70 kDa protein 1A/1B isoform X1 [K03283]
- HSPA1L (105513759): heat shock 70 kDa protein 1-like [K03283]
- HSPA6 (105519603): LOW QUALITY PROTEIN: heat shock 70 kDa protein 6 [K03283]
- CUL1 (105511282): cullin-1 [K03347]
- CAPN2 (105502824): calpain-2 catalytic subunit [K03853; EC 3.4.22.53]
- RBX1 (105527741): E3 ubiquitin-protein ligase RBX1 isoform X1 [K03868; EC 2.3.2.32]
- 105515285: LOW QUALITY PROTEIN: heat shock protein HSP 90-alpha-like [K04079]
- HSP90AA1 (105518443): heat shock protein HSP 90-alpha [K04079]
- HSP90AB1 (105524884): heat shock protein HSP 90-beta isoform X1 [K04079]
- ATF4 (105527761): cyclic AMP-dependent transcription factor ATF-4 isoform X1 [K04374]
- MAP3K5 (105526172): mitogen-activated protein kinase kinase kinase 5 [K04426; EC 2.7.11.25]
- MAP2K7 (105512966): dual specificity mitogen-activated protein kinase kinase 7 [K04431; EC 2.7.12.2]
- MAPK8 (105517705): mitogen-activated protein kinase 8 [K04440; EC 2.7.11.24]
- MAPK10 (105518701): mitogen-activated protein kinase 10 isoform X1 [K04440; EC 2.7.11.24]
- MAPK9 (105519528): mitogen-activated protein kinase 9 isoform X1 [K04440; EC 2.7.11.24]
- DDIT3 (105500505): DNA damage-inducible transcript 3 protein isoform X1 [K04452]
- UBQLN4 (105502130): ubiquilin-4 [K04523]
- UBQLN1 (105520323): ubiquilin-1 isoform X1 [K04523]
- 105524041: LOW QUALITY PROTEIN: ubiquilin-4-like [K04523]
- UBQLN2 (105524734): ubiquilin-2 isoform X1 [K04523]
- UBQLN3 (105527306): ubiquilin-3 [K04523]
- UBE2J2 (105522013): ubiquitin-conjugating enzyme E2 J2 isoform X1 [K04554; EC 2.3.2.23]
- UBE2G2 (105520433): ubiquitin-conjugating enzyme E2 G2 isoform X1 [K04555; EC 2.3.2.23]
- PRKN (105506721): E3 ubiquitin-protein ligase parkin isoform X1 [K04556; EC 2.3.2.31]
- SSR4 (105521626): translocon-associated protein subunit delta isoform X1 [K04571]
- 105501186: LOW QUALITY PROTEIN: inactive caspase-12-like [K04741; EC 3.4.22.-]
- GANAB (105512267): neutral alpha-glucosidase AB isoform X1 [K05546; EC 3.2.1.207]
- NFE2L2 (105513175): nuclear factor erythroid 2-related factor 2 [K05638]
- UBE2D2 (105506997): ubiquitin-conjugating enzyme E2 D2 isoform X1 [K06689; EC 2.3.2.23]
- UBE2D3 (105512680): ubiquitin-conjugating enzyme E2 D3 isoform X1 [K06689; EC 2.3.2.23]
- 105516803: ubiquitin-conjugating enzyme E2 D2-like [K06689; EC 2.3.2.23]
- UBE2D1 (105519920): ubiquitin-conjugating enzyme E2 D1 isoform X1 [K06689; EC 2.3.2.23]
- UBE2D4 (105523789): ubiquitin-conjugating enzyme E2 D4 isoform X1 [K06689; EC 2.3.2.23]
- STT3A (105506459): dolichyl-diphosphooligosaccharide--protein glycosyltransferase subunit STT3A isoform X1 [K07151; EC 2.4.99.18]
- STT3B (105525776): dolichyl-diphosphooligosaccharide--protein glycosyltransferase subunit STT3B [K07151; EC 2.4.99.18]
- SEC61G (105500261): protein transport protein Sec61 subunit gamma [K07342]
- MBTPS2 (105527425): membrane-bound transcription factor site-2 protease isoform X1 [K07765; EC 3.4.24.85]
- SAR1A (105501406): GTP-binding protein SAR1a [K07953; EC 3.6.5.-]
- SAR1B (105523811): GTP-binding protein SAR1b [K07953; EC 3.6.5.-]
- CANX (105521678): calnexin isoform X1 [K08054]
- PDIA3 (105511093): protein disulfide-isomerase A3 [K08056; EC 5.3.4.1]
- 105500736: LOW QUALITY PROTEIN: calreticulin-like [K08057]
- CALR (105520787): calreticulin [K08057]
- PRKCSH (105520836): glucosidase 2 subunit beta isoform X1 [K08288]
- MBTPS1 (105511955): membrane-bound transcription factor site-1 protease [K08653; EC 3.4.21.112]
- ERN1 (105515989): serine/threonine-protein kinase/endoribonuclease IRE1 [K08852; EC 2.7.11.1, 3.1.26.-]
- EIF2AK3 (105519668): eukaryotic translation initiation factor 2-alpha kinase 3 [K08860; EC 2.7.11.1]
- XBP1 (105506618): LOW QUALITY PROTEIN: X-box-binding protein 1 [K09027]
- ATF6B (105513814): cyclic AMP-dependent transcription factor ATF-6 beta [K09049]
- ATF6 (105519596): cyclic AMP-dependent transcription factor ATF-6 alpha [K09054]
- SEC61B (105509958): protein transport protein Sec61 subunit beta isoform X1 [K09481]
- HSPA4L (105507189): heat shock protein 110kDa [K09485]
- HSPH1 (105515163): heat shock protein 110kDa [K09485]
- HYOU1 (105501112): hypoxia up-regulated 1 [K09486]
- HSP90B1 (105506873): endoplasmin [K09487]
- 105510280: LOW QUALITY PROTEIN: putative endoplasmin-like protein [K09487]
- HSPA5 (105504097): 78 kDa glucose-regulated protein [K09490; EC 5.6.1.10]
- DNAJA1 (105526269): dnaJ homolog subfamily A member 1 [K09502]
- DNAJA2 (105519293): DnaJ homolog subfamily A member 2 [K09503]
- DNAJB1 (105519752): DnaJ homolog subfamily B member 1 [K09507]
- DNAJB2 (105504695): DnaJ homolog subfamily B member 2 [K09508]
- DNAJB11 (105519837): DnaJ homolog subfamily B member 11 [K09517]
- DNAJB12 (105501744): DnaJ homolog subfamily B member 12 [K09518]
- DNAJC1 (105527521): DnaJ homolog subfamily C member 1 [K09521]
- DNAJC3 (105505842): DnaJ homolog subfamily C member 3 [K09523]
- DNAJC5 (105506365): DnaJ homolog subfamily C member 5 [K09525]
- DNAJC5B (105510894): DnaJ homolog subfamily C member 5 [K09525]
- DNAJC5G (105517344): DnaJ homolog subfamily C member 5 [K09525]
- DNAJC10 (105522245): dnaJ homolog subfamily C member 10 isoform X1 [K09530; EC 1.8.4.-]
- SEC63 (105519472): translocation protein SEC63 [K09540]
- CRYAA (105520474): crystallin, alpha A [K09541]
- CRYAB (105501017): crystallin, alpha B [K09542]
- BAG1 (105500866): BAG family molecular chaperone regulator 1 [K09555]
- BAG2 (105514337): BCL2-associated athanogene 2 [K09556]
- STUB1 (105526432): E3 ubiquitin-protein ligase CHIP isoform X1 [K09561; EC 2.3.2.27]
- HSPBP1 (105504939): hsp70-interacting protein [K09562]
- P4HB (105505516): protein disulfide-isomerase [K09580; EC 5.3.4.1]
- PDIA4 (105511284): protein disulfide-isomerase A4 [K09582; EC 5.3.4.1]
- PDIA6 (105525374): protein disulfide-isomerase A6 [K09584; EC 5.3.4.1]
- 105525021: LOW QUALITY PROTEIN: endoplasmic reticulum resident protein 29-like [K09586]
- LMAN1 (105517042): protein ERGIC-53 [K10080]
- LMAN1L (105505162): protein ERGIC-53-like [K10081]
- LMAN2 (105515125): vesicular integral-membrane protein VIP36 isoform X1 [K10082]
- EDEM1 (105508388): ER degradation-enhancing alpha-mannosidase-like protein 1 [K10084]
- EDEM2 (105502612): ER degradation-enhancing alpha-mannosidase-like protein 2 [K10085]
- EDEM3 (105506130): ER degradation-enhancing alpha-mannosidase-like protein 3 isoform X1 [K10086]
- OS9 (105500491): protein OS-9 isoform X1 [K10088]
- FBXO2 (105507362): F-box only protein 2 isoform X1 [K10099]
- FBXO6 (105507364): F-box only protein 6 [K10100]
- UBE2G1 (105515664): ubiquitin-conjugating enzyme E2 G1 [K10575; EC 2.3.2.23]
- UBE2J1 (105511729): ubiquitin-conjugating enzyme E2 J1 isoform X1 [K10578; EC 2.3.2.23]
- UBE4B (105507339): ubiquitin conjugation factor E4 B isoform X1 [K10597; EC 2.3.2.27]
- SYVN1 (105512179): E3 ubiquitin-protein ligase synoviolin isoform X1 [K10601; EC 2.3.2.27]
- AMFR (105525407): E3 ubiquitin-protein ligase AMFR [K10636; EC 2.3.2.36]
- MARCHF6 (105510976): E3 ubiquitin-protein ligase MARCH6 isoform X1 [K10661; EC 2.3.2.27]
- 105505531: E3 ubiquitin-protein ligase RNF5 [K10666; EC 2.3.2.27]
- RNF185 (105509192): E3 ubiquitin-protein ligase RNF185 isoform X1 [K10666; EC 2.3.2.27]
- RNF5 (105513782): E3 ubiquitin-protein ligase RNF5 [K10666; EC 2.3.2.27]
- RAD23B (105516155): UV excision repair protein RAD23 [K10839]
- RAD23A (105520788): UV excision repair protein RAD23 [K10839]
- ERO1A (105525975): ERO1-like protein alpha [K10950; EC 1.8.4.-]
- SEC61A2 (105506183): protein transport protein Sec61 subunit alpha isoform 2 isoform X1 [K10956]
- SEC61A1 (105517949): protein transport protein Sec61 subunit alpha isoform 1 isoform X1 [K10956]
- ERO1B (105507302): ERO1-like protein beta [K10976; EC 1.8.4.-]
- DERL1 (105516938): Derlin-1 [K11519]
- UGGT2 (105505844): UDP-glucose:glycoprotein glucosyltransferase 2 [K11718; EC 2.4.1.-]
- UGGT1 (105511563): UDP-glucose:glycoprotein glucosyltransferase 1 [K11718; EC 2.4.1.-]
- ATXN3 (105517037): ataxin-3 isoform X1 [K11863; EC 3.4.22.-]
- ATXN3L (105523106): putative ataxin-3-like protein [K11863; EC 3.4.22.-]
- SEC62 (105516727): translocation protein SEC62 [K12275]
- RPN1 (105517943): dolichyl-diphosphooligosaccharide---protein glycosyltransferase subunit 1 (ribophorin I) [K12666]
- RPN2 (105502523): dolichyl-diphosphooligosaccharide---protein glycosyltransferase subunit 2 (ribophorin II) [K12667]
- DAD1 (105503795): dolichyl-diphosphooligosaccharide---protein glycosyltransferase subunit DAD1/OST2 [K12668]
- DDOST (105505994): dolichyl-diphosphooligosaccharide---protein glycosyltransferase subunit DDOST/WBP1 [K12670]
- SSR1 (105526796): translocon-associated protein subunit alpha [K13249]
- SSR2 (105502054): translocon-associated protein subunit beta isoform X1 [K13250]
- SSR3 (105523946): translocon-associated protein subunit gamma isoform X1 [K13251]
- VCP (105517791): transitional endoplasmic reticulum ATPase [K13525]
- YOD1 (105508762): ubiquitin thioesterase OTU1 [K13719; EC 3.1.2.-]
- TXNDC5 (105526614): thioredoxin domain-containing protein 5 [K13984; EC 5.3.4.1]
- DERL2 (105523557): Derlin-2/3 [K13989]
- DERL3 (105525280): Derlin-2/3 [K13989]
- CKAP4 (105507103): cytoskeleton-associated protein 4 [K13999]
- RRBP1 (105526728): ribosome-binding protein 1 [K14000]
- SIL1 (105506985): nucleotide exchange factor SIL1 [K14001]
- PREB (105517429): prolactin regulatory element-binding protein isoform X1 [K14003]
- SEC13 (105519083): protein SEC13 homolog isoform X1 [K14004]
- SEC31B (105507138): protein transport protein Sec31B [K14005]
- SEC31A (105511626): protein transport protein Sec31A [K14005]
- SEC23A (105500631): protein transport protein Sec23A isoform X1 [K14006]
- SEC23B (105527294): protein transport protein Sec23B [K14006]
- SEC24C (105501993): protein transport protein Sec24C isoform X1 [K14007]
- SEC24B (105514407): protein transport protein Sec24B isoform X1 [K14007]
- SEC24D (105519360): protein transport protein Sec24D [K14007]
- SEC24A (105523808): protein transport protein Sec24A isoform X1 [K14007]
- ERLEC1 (105517843): endoplasmic reticulum lectin 1 [K14008]
- BCAP31 (105521620): B-cell receptor-associated protein 31 [K14009]
- TRAM1L1 (105501415): translocating chain-associated membrane protein 1 [K14010]
- TRAM1 (105510931): translocating chain-associated membrane protein 1 [K14010]
- UBXN6 (105512840): UBX domain-containing protein 6 [K14011]
- NSFL1C (105512783): NSFL1 cofactor p47 isoform X1 [K14012]
- SVIP (105508621): small VCP/p97-interacting protein [K14014]
- NPLOC4 (105505491): nuclear protein localization protein 4 [K14015]
- UFD1 (105523727): ubiquitin fusion degradation protein 1 [K14016]
- PLAA (105522575): phospholipase A-2-activating protein [K14018]
- PPP1R15A (105514792): protein phosphatase 1 regulatory subunit 15A [K14019]
- WFS1 (105507055): wolfamin [K14020]
- BAK1 (105514219): bcl-2 homologous antagonist/killer isoform X1 [K14021]
- SELENOS (105522915): selenoprotein S [K14025]
- SEL1L (105517087): SEL1 protein [K14026]
- SEL1L2 (105526544): SEL1 protein [K14026]
- HERPUD1 (105509580): homocysteine-responsive endoplasmic reticulum-resident ubiquitin-like domain member 1 protein [K14027]
- TUSC3 (105506667): dolichyl-diphosphooligosaccharide---protein glycosyltransferase subunit MAGT1/TUSC3 [K19478]
- MAGT1 (105515615): dolichyl-diphosphooligosaccharide---protein glycosyltransferase subunit MAGT1/TUSC3 [K19478]
- MAN1B1 (105522686): endoplasmic reticulum mannosyl-oligosaccharide 1,2-alpha-mannosidase isoform X1 [K23741; EC 3.2.1.209]
- UBXN4 (105508797): UBX domain-containing protein 1/4 [K24348]
- UBXN1 (105512260): UBX domain-containing protein 1/4 [K24348]
- UBXN2A (105517989): UBX domain-containing protein 2A [K24349]
- UBXN8 (105513621): UBX domain-containing protein 8 [K24351]
- OSTC (105514402): oligosaccharyltransferase complex subunit OSTC [K26501]
- TMEM258 (105512292): transmembrane protein 258 [K26502]
- KRTCAP2 (105502027): dolichyl-diphosphooligosaccharide--protein glycosyltransferase subunit KCP2 [K28202]
- 105507520: dolichyl-diphosphooligosaccharide--protein glycosyltransferase subunit KCP2 [K28202]

Name of this pathway: Protein processing in endoplasmic reticulum - Colobus angolensis palliatus (Angola colobus)
KEGG pathway cang04141
Class: Genetic Information Processing > Folding, sorting and degradation

The endoplasmic reticulum (ER) is a subcellular organelle where proteins are folded with the help of lumenal chaperones. Newly synthesized peptides enter the ER via the sec61 pore and are glycosylated. Correctly folded proteins are packaged into transport vesicles that shuttle them to the Golgi complex. Misfolded proteins are retained within the ER lumen in complex with molecular chaperones. Proteins that are terminally misfolded bind to BiP and are directed toward degradation through the proteasome in a process called ER-associated degradation (ERAD). Accumulation of misfolded proteins in the ER causes ER stress and activates a signaling pathway called the unfolded protein response (UPR). In certain severe situations, however, the protective mechanisms activated by the UPR are not sufficient to restore normal ER function and cells die by apoptosis.
